# Lipid metabolism > fatty acid biosynthesis > fatty acid desaturation > delta-9 stearoyl-ACP desaturase

Organism: Fragaria vesca
Source: MapMan bin assignment (PLAZA 5.0)

Genes assigned to this bin (3):
- FvH4_4g10110
- FvH4_2g14690
- FvH4_6g00080

Identifier: 5.1.7.2
Parent bin: Lipid metabolism > fatty acid biosynthesis > fatty acid desaturation
